Biotin biosynthesis in Parazoarcus communis SWub3 = DSM 12120

Class: Cofactor biosynthesis. Proteins placed by automatic annotation (unreviewed entries).

Sub-pathway: 7,8-diaminononanoate from 8-amino-7-oxononanoate (SAM route)
Step 1 of 1: adenosylmethionine--8-amino-7-oxononanoate transaminase (EC 2.6.1.62). Genes: bioA (DNK49_16635, A0A323USA0)
  (8S)-8-amino-7-oxononanoate + S-adenosyl-L-methionine = S-adenosyl-4-methylsulfanyl-2-oxobutanoate + (7R,8S)-7,8-diammoniononanoate [RHEA:16861]

Sub-pathway: biotin from 7,8-diaminononanoate
Step 1 of 2: dethiobiotin synthase (EC 6.3.3.3). Genes: bioD (DNK49_16655, A0A323UTL6)
  (7R,8S)-7,8-diammoniononanoate + CO2 + ATP = (4R,5S)-dethiobiotin + ADP + phosphate + 3 H(+) [RHEA:15805]
Step 2 of 2: biotin synthase (EC 2.8.1.6). Genes: bioB (DNK49_09335, A0A323UWM5)
  (4R,5S)-dethiobiotin + (sulfur carrier)-SH + 2 reduced [2Fe-2S]-[ferredoxin] + 2 S-adenosyl-L-methionine = (sulfur carrier)-H + biotin + 2 5'-deoxyadenosine + 2 L-methionine + 2 oxidized [2Fe-2S]-[ferredoxin] [RHEA:22060]

Not placed at a step:
Member: malonyl-[acyl-carrier protein] O-methyltransferase (EC 2.1.1.197). Genes: bioC (DNK49_16650, A0A323UQS6), bioC (DNK49_09330, A0A323UWJ3)
  malonyl-[ACP] + S-adenosyl-L-methionine = malonyl-[ACP] methyl ester + S-adenosyl-L-homocysteine [RHEA:17105]
Member: 8-amino-7-oxononanoate synthase (EC 2.3.1.47). Genes: bioF (DNK49_16640, A0A323UUN1)
  6-carboxyhexanoyl-[ACP] + L-alanine + H(+) = (8S)-8-amino-7-oxononanoate + holo-[ACP] + CO2 [RHEA:42288]
